# Chromatin organisation > DNA methylation > RNA-independent DNA methylation > BRAT1-BRP1 anti-silencing regulator complex > component BRP1

Organism: Panicum hallii
Source: MapMan bin assignment (PLAZA 5.0)

Genes assigned to this bin (1):
- Pahal.5G213500

Identifier: 12.5.2.6.2
Parent bin: Chromatin organisation > DNA methylation > RNA-independent DNA methylation > BRAT1-BRP1 anti-silencing regulator complex
